UMP biosynthesis via salvage pathway in Semnornis frantzii

Class: Pyrimidine metabolism. Proteins placed by automatic annotation (unreviewed entries).

Sub-pathway: UMP from uridine
Step 1 of 1: uridine/cytidine kinase (EC 2.7.1.48). Genes: Uckl1_1 (SEMFRA_R01515, A0A7L2IGB2)
  uridine + ATP = UMP + ADP + H(+) [RHEA:16825]
  cytidine + ATP = CMP + ADP + H(+) [RHEA:24674]
Step 1 of 1: uridine/cytidine kinase (EC 2.7.1.48). Genes: Uckl1_0 (SEMFRA_R05568, A0A7L2I8J9), Uck2 (SEMFRA_R02778, A0A7L2IAA1), Uck1 (SEMFRA_R06728, A0A7L2IM32)
  cytidine + ATP = CMP + ADP + H(+) [RHEA:24674]
  uridine + ATP = UMP + ADP + H(+) [RHEA:16825]

Sub-pathway: uracil from uridine (phosphorylase route)
Step 1 of 1: uridine phosphorylase (EC 2.4.2.3); pyrimidine-nucleoside phosphorylase (EC 2.4.2.2). Genes: Upp2 (SEMFRA_R00668, A0A7L2IXL2)
  uridine + phosphate = alpha-D-ribose 1-phosphate + uracil [RHEA:24388]
